heme a biosynthesis

Organism: Panicum hallii
Source: PhalliiCyc enzyme list, placed on PMN pathways by enzyme name (computationally predicted pathway/genome database)

Identifier: PWY-7856
Pathway class: Heme Biosynthesis
Linked pathways: protoheme -> heme b biosynthesis II (oxygen-independent) -> heme b biosynthesis I (aerobic)
Evidence in the reference record: experimental

Reactions in order:
1. protoheme + (2E,6E)-farnesyl diphosphate + H2O => ferroheme o + diphosphate (EC 2.5.1.141; HEMEOSYN-RXN)
   enzyme: heme o biosynthesis, encoded by Pahal.5G302300
2. ferroheme o + H2O + an oxidized electron carrier => ferroheme i + a reduced two electron carrier (RXN-18428)
   enzyme: heme a synthase, encoded by Pahal.3G296400, Pahal.3G296500, Pahal.6G249200
3. ferroheme i + H2O + an oxidized electron carrier => hydroxyferroheme i + a reduced two electron carrier (RXN-18430)
   enzyme: heme a synthase, encoded by Pahal.3G296400, Pahal.3G296500, Pahal.6G249200
4. hydroxyferroheme i => ferroheme a + H2O (RXN-18431; spontaneous)

Genes (4): Pahal.5G302300, Pahal.3G296400, Pahal.3G296500, Pahal.6G249200
